A KEGG organism pathway
Organism: Halocatena salina (Prokaryotes > Archaea > Methanobacteriota > Halocatena)
The steps and any description are KEGG's general ones. This genome's genes are matched to them by orthology.

Reaction sequence 1:
1) Acetyl-CoA + Oxaloacetate <=> Citrate. Citrate + CoA <=> Acetyl-CoA + H2O + Oxaloacetate (R00351, EC 2.3.3.1). Catalysed by citrate synthase: MW046_06120.
2) Citrate <=> cis-Aconitate. Citrate <=> cis-Aconitate + H2O (R01325, EC 4.2.1.3). Catalysed by aconitate hydratase: MW046_03905.
3) cis-Aconitate <=> Isocitrate. Isocitrate <=> cis-Aconitate + H2O (R01900, EC 4.2.1.3). Catalysed by aconitate hydratase: MW046_03905.
4) Isocitrate => Glyoxylate. Isocitrate <=> Succinate + Glyoxylate (R00479, EC 4.1.3.1). Catalysed by isocitrate/methylisocitrate lyase: aceA (MW046_07195).
5) Acetyl-CoA + Glyoxylate => (S)-Malate. L-Malyl-CoA <=> Acetyl-CoA + Glyoxylate (R00473, EC 4.1.3.24). Catalysed by bifunctional (S)-malyl-CoA lyase/thioesterase: MW046_18245. Then: L-Malyl-CoA + H2O <=> (S)-Malate + CoA (R10612, EC 3.1.2.30). Catalysed by bifunctional (S)-malyl-CoA lyase/thioesterase: MW046_18245.
6) (S)-Malate <=> Oxaloacetate. (S)-Malate + NAD+ <=> Oxaloacetate + NADH + H+ (R00342, EC 1.1.1.37). Catalysed by malate dehydrogenase: MW046_05095.

Reaction sequence 2:
1) Propanoyl-CoA => (S)-Methylmalonyl-CoA. ATP + Propanoyl-CoA + HCO3- <=> ADP + Orthophosphate + (S)-Methylmalonyl-CoA (R01859, EC 6.4.1.3). Catalysed by acetyl-CoA/propionyl-CoA/long-chain acyl-CoA carboxylase, biotin carboxylase, biotin carboxyl carrier protein: MW046_02770; acetyl-CoA/propionyl-CoA carboxylase carboxyl transferase subunit: MW046_02000, MW046_02935.
2) (S)-Methylmalonyl-CoA => (R)-Methylmalonyl-CoA. (R)-Methylmalonyl-CoA <=> (S)-Methylmalonyl-CoA (R02765, EC 5.1.99.1). Catalysed by methylmalonyl-CoA/ethylmalonyl-CoA epimerase: mce (MW046_06195).
3) (R)-Methylmalonyl-CoA <=> Succinyl-CoA (R00833, EC 5.4.99.2). Catalysed by methylmalonyl-CoA mutase, N-terminal domain: MW046_06190, MW046_13075; methylmalonyl-CoA mutase, C-terminal domain: MW046_05675.

Further reactions:
  Acetyl-CoA => Acetoacetyl-CoA. 2 Acetyl-CoA <=> CoA + Acetoacetyl-CoA (R00238, EC 2.3.1.9). Catalysed by acetyl-CoA C-acetyltransferase: MW046_01435, MW046_02010, MW046_04430.
  (2S)-Ethylmalonyl-CoA <=> (2R)-Ethylmalonyl-CoA (R09979, EC 5.1.99.1). Catalysed by methylmalonyl-CoA/ethylmalonyl-CoA epimerase: mce.
  2-Phosphoglycolate => Glycolate. 2-Phosphoglycolate + H2O <=> Glycolate + Orthophosphate (R01334, EC 3.1.3.18). Catalysed by phosphoglycolate phosphatase: MW046_00820, MW046_03325, MW046_18670; phosphoglycolate phosphatase: MW046_11175.
  Hydrogen peroxide => Oxygen. 2 Hydrogen peroxide <=> Oxygen + 2 H2O (R00009, EC 1.11.1.6). Catalysed by catalase: MW046_18365.
  Glyoxylate + L-Glutamate => 2-Oxoglutarate + Glycine. Glycine + 2-Oxoglutarate <=> Glyoxylate + L-Glutamate (R00372, EC 2.6.1.44). Catalysed by alanine-glyoxylate transaminase / serine-glyoxylate transaminase / serine-pyruvate transaminase: MW046_03290.
  Glyoxylate => Glycine. L-Alanine + Glyoxylate <=> Pyruvate + Glycine (R00369, EC 2.6.1.44). Catalysed by alanine-glyoxylate transaminase / serine-glyoxylate transaminase / serine-pyruvate transaminase: MW046_03290.
  Glycine => L-Serine. 5,10-Methylenetetrahydrofolate + Glycine + H2O <=> Tetrahydrofolate + L-Serine (R00945, EC 2.1.2.1). Catalysed by glycine hydroxymethyltransferase: MW046_03570, MW046_16070.
  L-Serine + Glyoxylate <=> Hydroxypyruvate + Glycine (R00588, EC 2.6.1.45). Catalysed by alanine-glyoxylate transaminase / serine-glyoxylate transaminase / serine-pyruvate transaminase: MW046_03290.
  Glycine => Ammonia. Glycine + Tetrahydrofolate + NAD+ <=> 5,10-Methylenetetrahydrofolate + Ammonia + CO2 + NADH + H+ (R01221, EC 1.4.1.27). Catalysed by glycine cleavage system P protein (glycine dehydrogenase) subunit 1: gcvPA (MW046_04800); glycine cleavage system P protein (glycine dehydrogenase) subunit 2: gcvPB (MW046_04805); dihydrolipoyl dehydrogenase: lpdA (MW046_07890); glycine cleavage system T protein (aminomethyltransferase): gcvT (MW046_01875), MW046_10330; glycine cleavage system H protein: gcvH (MW046_01880).
  Formate <=> CO2. Formate + NAD+ <=> H+ + CO2 + NADH (R00519, EC 1.17.1.9). Catalysed by formate dehydrogenase major subunit: fdhF (MW046_16165), MW046_16175, fdhF (MW046_17550), fdhF (MW046_17605), MW046_17625.
  L-Glutamate => L-Glutamine. ATP + L-Glutamate + Ammonia <=> ADP + Orthophosphate + L-Glutamine (R00253, EC 6.3.1.2). Catalysed by glutamine synthetase: glnA (MW046_04170), MW046_15305.
  L-Glutamine + 2-Oxoglutarate => L-Glutamate. 2 L-Glutamate + 2 Oxidized ferredoxin <=> L-Glutamine + 2-Oxoglutarate + 2 Reduced ferredoxin + 2 H+ (R00021, EC 1.4.7.1). Catalysed by glutamate synthase (ferredoxin): gltB (MW046_08420).
  Hydroxypyruvate <=> 2-Hydroxy-3-oxopropanoate (R01394, EC 5.3.1.22). Catalysed by hydroxypyruvate isomerase: MW046_17890.
  D-Glycerate => 2-Phospho-D-glycerate. D-Glycerate + ATP <=> 2-Phospho-D-glycerate + ADP (R08572, EC 2.7.1.165). Catalysed by glycerate 2-kinase: MW046_18150.
  Acetate => Acetyl-CoA. ATP + Acetate + CoA <=> AMP + Diphosphate + Acetyl-CoA (R00235, EC 6.2.1.1). Catalysed by acetyl-CoA synthetase: acs (MW046_02815), MW046_06180, MW046_17885.
  N-Formylderivatives => Formate. Formamide + H2O <=> Formate + Ammonia (R00524, EC 3.5.1.49). Catalysed by formamidase: MW046_16815, MW046_16825.
  N-Formylderivatives => Formate. 10-Formyltetrahydrofolate + H2O <=> Formate + Tetrahydrofolate (R00944, EC 3.5.1.10). Catalysed by formyltetrahydrofolate deformylase: MW046_12095, MW046_16060.
  meso-Tartaric acid <=> 2-Hydroxy-3-oxosuccinate. meso-Tartaric acid + NAD+ <=> 2-Hydroxy-3-oxosuccinate + NADH + H+ (R02545, EC 1.1.1.93). Catalysed by tartrate dehydrogenase/decarboxylase / D-malate dehydrogenase: MW046_18190.
  (R,R)-Tartaric acid <=> 2-Hydroxy-3-oxosuccinate. (R,R)-Tartaric acid + NAD+ <=> 2-Hydroxy-3-oxosuccinate + NADH + H+ (R06180, EC 1.1.1.93). Catalysed by tartrate dehydrogenase/decarboxylase / D-malate dehydrogenase: MW046_18190.

The pathway described above: Glyoxylate and dicarboxylate metabolism - Halocatena salina
KEGG pathway haad00630
Class: Metabolism > Carbohydrate metabolism

Modules complete in this genome:
  Glyoxylate cycle (M00012)
  Glycine cleavage system (M00621)
